# Glycerolipid metabolism - Citrobacter portucalensis
KEGG pathway cpot00561
Organism: Citrobacter portucalensis (Prokaryotes > Bacteria > Enterobacteria > Citrobacter)
The steps and any description are KEGG's general ones. This genome's genes are matched to them by orthology.
Class: Metabolism > Lipid metabolism

Reactions
  sn-Glycerol 3-phosphate => 1-Acyl-sn-glycerol 3-phosphate. sn-Glycerol 3-phosphate + Acyl-CoA <=> 1-Acyl-sn-glycerol 3-phosphate + CoA (R00851, EC 2.3.1.15). Catalysed by glycerol-3-phosphate O-acyltransferase: plsB (FOB25_09645).
  1-Acyl-sn-glycerol 3-phosphate => Phosphatidate. Phosphatidate + CoA <=> 1-Acyl-sn-glycerol 3-phosphate + Acyl-CoA (R02241, EC 2.3.1.51). Catalysed by 1-acyl-sn-glycerol-3-phosphate acyltransferase: plsC (FOB25_15085).
  Glycerol => sn-Glycerol 3-phosphate. ATP + Glycerol <=> ADP + sn-Glycerol 3-phosphate (R00847, EC 2.7.1.30). Catalysed by glycerol kinase: glpK (FOB25_10355), FOB25_04875.
  Acyl phosphate + sn-Glycerol 3-phosphate => 1-Acyl-sn-glycerol 3-phosphate. Acyl phosphate + sn-Glycerol 3-phosphate <=> 1-Acyl-sn-glycerol 3-phosphate + Orthophosphate (R12241, EC 2.3.1.275). Catalysed by acyl phosphate:glycerol-3-phosphate acyltransferase: plsY (FOB25_14920).
  1,2-Diacyl-sn-glycerol => Phosphatidate. ATP + 1,2-Diacyl-sn-glycerol <=> ADP + Phosphatidate (R02240, EC 2.7.1.107). Catalysed by diacylglycerol kinase (ATP): FOB25_09640.
  Digalactosyl-diacylglycerol => 1,2-Diacyl-3-beta-D-galactosyl-sn-glycerol. Digalactosyl-diacylglycerol + H2O <=> 1,2-Diacyl-3-beta-D-galactosyl-sn-glycerol + D-Galactose (R04470, EC 3.2.1.22). Catalysed by alpha-galactosidase: melA (FOB25_09240).
  Glycerol <=> Glycerone. Glycerol + NAD+ <=> Glycerone + NADH + H+ (R01034, EC 1.1.1.6). Catalysed by glycerol dehydrogenase: FOB25_10230, FOB25_14550.
  Glycerone => Glycerone phosphate. Phosphoenolpyruvate + Glycerone <=> Pyruvate + Glycerone phosphate (R01012, EC 2.7.1.121). Catalysed by phosphoenolpyruvate---glycerone phosphotransferase subunit DhaK: dhaK (FOB25_21965); phosphoenolpyruvate---glycerone phosphotransferase subunit DhaL: dhaL (FOB25_21960); phosphoenolpyruvate---glycerone phosphotransferase subunit DhaM: dhaM (FOB25_21955).
  D-Glycerate => 2-Phospho-D-glycerate. D-Glycerate + ATP <=> 2-Phospho-D-glycerate + ADP (R08572, EC 2.7.1.165). Catalysed by glycerate 2-kinase: garK (FOB25_14295), FOB25_16265.
  Glycerol <=> D-Glyceraldehyde. Glycerol + NADP+ <=> D-Glyceraldehyde + NADPH + H+ (R01041, EC 1.1.1.2). Catalysed by alcohol dehydrogenase (NADP+): FOB25_22705.
  Glycerol => 3-Hydroxypropanal. Glycerol <=> 3-Hydroxypropanal + H2O (R01047, EC 4.2.1.30). Catalysed by glycerol dehydratase large subunit: FOB25_14580; glycerol dehydratase medium subunit: FOB25_14585; glycerol dehydratase small subunit: FOB25_14590.
  3-Hydroxypropanal => Propane-1,3-diol. Propane-1,3-diol + NAD+ <=> 3-Hydroxypropanal + NADH + H+ (R03119, EC 1.1.1.202). Catalysed by 1,3-propanediol dehydrogenase: FOB25_14570.
  Acyl-[acyl-carrier protein] => Acyl phosphate. Acyl-[acyl-carrier protein] + Orthophosphate <=> Acyl phosphate + Acyl-carrier protein (R12240, EC 2.3.1.274). Catalysed by phosphate acyltransferase: plsX (FOB25_02435).

Compounds on the reference map, across all species
UDP-glucose; Acyl-CoA; sn-Glycerol 3-phosphate; D-Glucose 1-phosphate; Glycerone phosphate; Glycerol; Fatty acid; Acyl-[acyl-carrier protein]; Glycerone; 3-Phospho-D-glycerate; D-Glycerate; Phosphatidate; Triacylglycerol; D-Glyceraldehyde; 2-Phospho-D-glycerate; 1,2-Diacyl-sn-glycerol; 1-Acyl-sn-glycerol 3-phosphate; 3-Hydroxypropanal; 1-Acylglycerol; Acyl phosphate; Propane-1,3-diol; 1,2-Diacyl-3-beta-D-galactosyl-sn-glycerol; 3-D-Glucosyl-1,2-diacylglycerol; 2-Acyl-3-O-(beta-D-galactosyl)-sn-glycerol; 1,2-Diacyl-3-[3-(alpha-D-N-acetylneuraminyl)-beta-D-galactosyl]-sn-glycerol; 3-beta-D-Galactosyl-sn-glycerol; Digalactosyl-diacylglycerol; Acyl1-monogalactosyl-diacylglycerol; Diglucosyldiacylglycerol; Glycerophosphoglycoglycerolipid; Lipoteichoic acid; 1,2-Diacyl-3-alpha-D-glucosyl-sn-glycerol; alpha-Kojibiosyldiacylglycerol; UDP-6-sulfoquinovose; Sulfoquinovosyldiacylglycerol; Glycerophosphoglycoglycerolipid; Lipoteichoic acid; 1,2-Diacyl-3-O-[beta-D-galactosyl-(1->6)-beta-D-galactosyl]-sn-glycerol

Related pathways
  Glycolysis / Gluconeogenesis; Fatty acid degradation; Glycerophospholipid metabolism
